Organism: Halomonas daqiaonensis. Proteins placed by automatic annotation (unreviewed entries).

Sub-pathway: prephenate from chorismate
Step 1 of 1: chorismate mutase (EC 5.4.99.5); prephenate dehydratase (EC 4.2.1.51). Genes: SAMN04488129_101269 (A0A1H7G3M5)
  chorismate = prephenate [RHEA:13897]
  prephenate + H(+) = 3-phenylpyruvate + CO2 + H2O [RHEA:21648]

Pathway: prephenate biosynthesis (metabolic intermediate biosynthesis) in Halomonas daqiaonensis.
